Naphthalene degradation - Corynebacterium occultum
KEGG pathway cok00626
Organism: Corynebacterium occultum (Prokaryotes > Bacteria > Actinomycetota > Corynebacterium)
Derived from the reference map by orthology, which does not show that the pathway is active here.
Class: Metabolism > Xenobiotics biodegradation and metabolism

## Reactions
- 1-Hydroxymethylnaphthalene => 1-Naphthaldehyde. 1-Hydroxymethylnaphthalene + NAD+ <=> 1-Naphthaldehyde + NADH + H+ (R06917, EC 1.1.1.1). Catalysed by alcohol dehydrogenase, propanol-preferring: adhT (COCCU_00640), adh (COCCU_14330).
- (2-Naphthyl)methanol => 2-Naphthaldehyde. (2-Naphthyl)methanol + NAD+ <=> 2-Naphthaldehyde + NADH + H+ (R06927, EC 1.1.1.1). Catalysed by alcohol dehydrogenase, propanol-preferring: adhT, adh.
